TCA cycle in Streptomyces griseoruber NRRL B 1818
Subsystem of EMBL GEMs Streptomyces griseoruber NRRL B 1818, a genome-scale metabolic model of Streptomyces griseoruber NRRL B 1818. It holds 4 reactions and 4 genes.
The model file names no subsystems; reactions are grouped by the subsystem or pathway that their identifiers have in BiGG, VMH, KEGG or MetaCyc, so a group may be only a fragment of its pathway.

1. 2-oxoglutarate synthase (rev) (OOR3r), EC 1.2.7.3
   2-Oxoglutarate + CoA + H+ + Oxidized ferredoxin -> CO2 + Succinyl-CoA + Reduced ferredoxin  (cytosol)

2. Pyruvate carboxylase (PC), EC 6.4.1.1
   ATP + Bicarbonate + Pyruvate -> ADP + H+ + Oxaloacetate + Phosphate  (cytosol)
   Genes: WP_055633559.1 or WP_079061544.1

3. Pyruvate dehydrogenase (dihydrolipoamide dehydrogenase) reversible (PDHcr), EC 1.8.1.4
   NAD+ + Dihydrolipoamide -> H+ + NADH + Lipoamide  (cytosol)
   Genes: WP_055634351.1 and WP_055636002.1

4. Oxoglutarate dehydrogenase (lipoamide) (AKGDa), EC 1.2.4.2
   2-Oxoglutarate + H+ + Lipoamide <-> CO2 + S Succinyldihydrolipoamide  (cytosol)